Pentose and glucuronate interconversions - Acholeplasma laidlawii
KEGG pathway acl00040
Organism: Acholeplasma laidlawii (Prokaryotes > Bacteria > Mycoplasmatota > Acholeplasma)
Derived from the reference map by orthology, which does not show that the pathway is active here.
Class: Metabolism > Carbohydrate metabolism

## Reactions
D-Glucose 1-phosphate => UDP-glucose. UTP + D-Glucose 1-phosphate <=> Diphosphate + UDP-glucose (R00289, EC 2.7.7.9). Catalysed by UTP--glucose-1-phosphate uridylyltransferase: galU (ACL_0839).
D-Ribulose 5-phosphate <=> D-Xylulose 5-phosphate (R01529, EC 5.1.3.1). Catalysed by ribulose-phosphate 3-epimerase: rpe (ACL_0253).
